# Coenzyme metabolism > tetrapyrrol biosynthesis > protoporphyrin IX formation > uroporphyrinogen III decarboxylase

Organism: Digitaria exilis
Source: MapMan bin assignment (PLAZA 5.0)

Genes assigned to this bin (4):
Dexi5A01G0020720 Dexi5B01G0020800 Dexi9A01G0036490 Dexi9B01G0035170

Identifier: 7.12.4.1
Parent bin: Coenzyme metabolism > tetrapyrrol biosynthesis > protoporphyrin IX formation
